AGORA2 Enterobacter cloacae ERR2221156: Heme synthesis
Organism: Enterobacter cloacae ERR2221156
9 reactions and 8 genes.

reaction | equation | compartment | EC | gene rule | PMID
FCLTc: Ferrochelatase, Cytosol | Fe2+ + Protoporphyrin -> 2 H+ + Protoheme | cytosol | - | ERR2221156.contigs.RAST.CDS.3012 | -
HEMEOS: Heme O synthase | Farnesyl diphosphate + H2O + Protoheme -> Heme O + Diphosphate | cytosol | 2.5.1.- | ERR2221156.contigs.RAST.CDS.3068 | -
G1SAT: glutamate-1-semialdehyde aminotransferase | L-Glutamate 1-semialdehyde <-> 5-Amino-4-oxopentanoate | cytosol | 5.4.3.8 | ERR2221156.contigs.RAST.CDS.2351 | -
PPBNGS: Porphobilinogen Synthase | 2 5-Amino-4-oxopentanoate -> 2 H2O + H+ + Porphobilinogen | cytosol | 4.2.1.24 | ERR2221156.contigs.RAST.CDS.3124 | -
HMBS: Hydroxymethylbilane Synthase | H2O + 4 Porphobilinogen -> Hydroxymethylbilane + 4 Ammonium | cytosol | 2.5.1.61, 4.3.1.8 | ERR2221156.contigs.RAST.CDS.1570 | -
UPP3S: Uroporphyrinogen-Iii Synthase | Hydroxymethylbilane -> H2O + Uroporphyrinogen III | cytosol | 4.2.1.75 | ERR2221156.contigs.RAST.CDS.1569 | -
UPPDC1: Uroporphyrinogen Decarboxylase (Uroporphyrinogen Iii) | 4 H+ + Uroporphyrinogen III -> 4 CO2 + Coproporphyrinogen III | cytosol | 4.1.1.37 | ERR2221156.contigs.RAST.CDS.259 | -
CPPPGO: Coproporphyrinogen Oxidase (O2 Required) | Coproporphyrinogen III + 2 H+ + O2 -> 2 CO2 + 2 H2O + Protoporphyrinogen IX | cytosol | 1.3.3.3 | ERR2221156.contigs.RAST.CDS.2672 | -
UPPDC2b: uroporphyrinogen decarboxylase (uroporphyrinogen I) | UroporphyrinogenI + 4 H+ -> 4 CO2 + Coproporphyrinogen I | cytosol | 4.1.1.37 | ERR2221156.contigs.RAST.CDS.259 | -

Genes: ERR2221156.contigs.RAST.CDS.2672, ERR2221156.contigs.RAST.CDS.3012, ERR2221156.contigs.RAST.CDS.2351, ERR2221156.contigs.RAST.CDS.3068, ERR2221156.contigs.RAST.CDS.1570, ERR2221156.contigs.RAST.CDS.3124, ERR2221156.contigs.RAST.CDS.1569, ERR2221156.contigs.RAST.CDS.259